Pathway: Arginine and proline metabolism - Pseudomonas entomophila
KEGG pathway pen00330
Organism: Pseudomonas entomophila (Prokaryotes > Bacteria > other Gammaproteobacteria > Pseudomonas)
Projected from a reference pathway through KEGG orthologs, so not all of it need apply to this organism.
Class: Metabolism > Amino acid metabolism

Proline biosynthesis, glutamate => proline (module M00015, complete in this genome):
(1) L-Glutamate => L-Glutamyl 5-phosphate. ATP + L-Glutamate <=> ADP + L-Glutamyl 5-phosphate (R00239, EC 2.7.2.11). Catalysed by glutamate 5-kinase: proB (PSEEN0829).
(2) L-Glutamyl 5-phosphate => L-Glutamate 5-semialdehyde. L-Glutamate 5-semialdehyde + Orthophosphate + NADP+ <=> L-Glutamyl 5-phosphate + NADPH + H+ (R03313, EC 1.2.1.41). Catalysed by glutamate-5-semialdehyde dehydrogenase: proA (PSEEN4830).
(3) L-Glutamate 5-semialdehyde <=> (S)-1-Pyrroline-5-carboxylate. L-Glutamate 5-semialdehyde <=> (S)-1-Pyrroline-5-carboxylate + H2O (R03314). Non-enzymatic.
(4) (S)-1-Pyrroline-5-carboxylate <=> L-Proline. L-Proline + NADP+ <=> (S)-1-Pyrroline-5-carboxylate + NADPH + H+ (R01251, EC 1.5.1.2). Catalysed by pyrroline-5-carboxylate reductase: proC (PSEEN0317).

Polyamine biosynthesis, arginine => ornithine => putrescine (module M00134, complete in this genome):
(1) L-Arginine => L-Ornithine. L-Arginine + H2O <=> L-Ornithine + Urea (R00551, EC 3.5.3.1). Catalysed by arginase: PSEEN2606.
(2) L-Ornithine => Putrescine. L-Ornithine <=> Putrescine + CO2 (R00670, EC 4.1.1.17). Catalysed by ornithine decarboxylase: PSEEN1035.

Proline degradation, proline => glutamate (module M00970, complete in this genome):
(1) L-Proline => (S)-1-Pyrroline-5-carboxylate. L-Proline + Quinone <=> (S)-1-Pyrroline-5-carboxylate + Hydroquinone (R01253, EC 1.5.5.2). Catalysed by RHH-type transcriptional regulator, proline utilization regulon repressor / proline dehydrogenase / delta 1-pyrroline-5-carboxylate dehydrogenase: putA (PSEEN4999).
(2) (S)-1-Pyrroline-5-carboxylate <=> L-Glutamate 5-semialdehyde. L-Glutamate 5-semialdehyde <=> (S)-1-Pyrroline-5-carboxylate + H2O (R03314). Non-enzymatic.
(3) L-Glutamate 5-semialdehyde => L-Glutamate. L-Glutamate 5-semialdehyde + NADP+ + H2O <=> L-Glutamate + NADPH + H+ (R13148, EC 1.2.1.88). Catalysed by RHH-type transcriptional regulator, proline utilization regulon repressor / proline dehydrogenase / delta 1-pyrroline-5-carboxylate dehydrogenase: putA.

Arginine succinyltransferase pathway, arginine => glutamate (module M00879, partly present):
(1) L-Arginine => N2-Succinyl-L-arginine. Succinyl-CoA + L-Arginine <=> CoA + N2-Succinyl-L-arginine (R00832, EC 2.3.1.109). Catalysed by arginine N-succinyltransferase: aruG (PSEEN3880), aruF (PSEEN3881).
(2) N2-Succinyl-L-arginine => N2-Succinyl-L-ornithine. N2-Succinyl-L-arginine + 2 H2O <=> N2-Succinyl-L-ornithine + CO2 + 2 Ammonia (R04189, EC 3.5.3.23). Catalysed by succinylarginine dihydrolase: aruB (PSEEN3878).
(3) N2-Succinyl-L-ornithine => N-Succinyl-L-glutamate 5-semialdehyde. N2-Succinyl-L-ornithine + 2-Oxoglutarate <=> N-Succinyl-L-glutamate 5-semialdehyde + L-Glutamate (R04217, EC 2.6.1.81). Catalysed by succinylornithine aminotransferase: aruC (PSEEN3882).
(4) N-Succinyl-L-glutamate 5-semialdehyde => N-Succinyl-L-glutamate. N-Succinyl-L-glutamate 5-semialdehyde + NAD+ + H2O <=> N-Succinyl-L-glutamate + NADH + H+ (R05049, EC 1.2.1.71). Catalysed by succinylglutamic semialdehyde dehydrogenase: aruD (PSEEN3879).
(5) N-Succinyl-L-glutamate => L-Glutamate. Reaction R00411. No gene is listed for this step.

GABA biosynthesis, prokaryotes, putrescine => GABA (module M00136, partly present):
(1) Putrescine => gamma-L-Glutamylputrescine. Reaction R07414. No gene is listed for this step.
(2) gamma-L-Glutamylputrescine => gamma-Glutamyl-gamma-aminobutyraldehyde. gamma-L-Glutamylputrescine + H2O + Oxygen <=> gamma-Glutamyl-gamma-aminobutyraldehyde + Ammonia + Hydrogen peroxide (R07415, EC 1.4.3.-). Catalysed by gamma-glutamylputrescine oxidase: PSEEN2164, PSEEN2188, PSEEN2901, putative oxidoreductase (PSEEN3099), PSEEN3972, putative oxidoreductase (PSEEN5419).
(3) gamma-Glutamyl-gamma-aminobutyraldehyde => 4-(L-gamma-Glutamylamino)butanoate. gamma-Glutamyl-gamma-aminobutyraldehyde + NAD+ + H2O <=> 4-(L-gamma-Glutamylamino)butanoate + NADH + H+ (R07417, EC 1.2.1.99). Catalysed by 4-(gamma-glutamylamino)butanal dehydrogenase: PSEEN2886. Alternatively: gamma-Glutamyl-gamma-aminobutyraldehyde + NADP+ + H2O <=> 4-(L-gamma-Glutamylamino)butanoate + NADPH + H+ (R07418, EC 1.2.1.99). Catalysed by 4-(gamma-glutamylamino)butanal dehydrogenase: PSEEN2886.
(4) 4-(L-gamma-Glutamylamino)butanoate => 4-Aminobutanoate. Reaction R07419. No gene is listed for this step.

Polyamine biosynthesis, arginine => agmatine => putrescine => spermidine (module M00133, partly present):
(1) L-Arginine => Agmatine. L-Arginine <=> Agmatine + CO2 (R00566, EC 4.1.1.19). Catalysed by arginine decarboxylase: PSEEN3557; arginine decarboxylase: speA (PSEEN4847).
(2) Agmatine => Putrescine. Agmatine + H2O <=> Putrescine + Urea (R01157, EC 3.5.3.11). Catalysed by agmatinase: speB (PSEEN3509).
(3) New starting compound: S-Adenosyl-L-methionine => S-Adenosylmethioninamine. Reaction R00178. No gene is listed for this step.
(4) S-Adenosylmethioninamine + Putrescine => Spermidine. Reaction R01920. No gene is listed for this step.

GABA biosynthesis, eukaryotes, putrescine => GABA (module M00135, partly present):
(1) Putrescine => N-Acetylputrescine. Reaction R01156. No gene is listed for this step.
(2) N-Acetylputrescine => N4-Acetylaminobutanal. N-Acetylputrescine + H2O + Oxygen <=> N4-Acetylaminobutanal + Ammonia + Hydrogen peroxide (R04025, EC 1.4.3.4). Catalysed by monoamine oxidase: PSEEN5045.
(3) N4-Acetylaminobutanal => 4-Acetamidobutanoate. N4-Acetylaminobutanal + NAD+ + H2O <=> 4-Acetamidobutanoate + NADH + H+ (R05050, EC 1.2.1.3). Catalysed by aldehyde dehydrogenase (NAD+): PSEEN2586.
(4) 4-Acetamidobutanoate => 4-Aminobutanoate. Reaction R01987. No gene is listed for this step.

Further reactions:
- (S)-1-Pyrroline-5-carboxylate <=> L-Proline. L-Proline + NAD+ <=> (S)-1-Pyrroline-5-carboxylate + NADH + H+ (R01248, EC 1.5.1.2). Catalysed by pyrroline-5-carboxylate reductase: proC.
- 4-Guanidinobutanamide => 4-Guanidinobutanoate. 4-Guanidinobutanamide + H2O <=> 4-Guanidinobutanoate + Ammonia (R03180, EC 3.5.1.4). Catalysed by amidase: PSEEN2010, PSEEN2156.
- 4-Guanidinobutanoate <=> 4-Aminobutanoate. 4-Guanidinobutanoate + H2O <=> 4-Aminobutanoate + Urea (R01990, EC 3.5.3.7). Catalysed by guanidinobutyrase: PSEEN3933.
- L-Arginine => 5-Guanidino-2-oxopentanoate. L-Arginine + Pyruvate <=> 5-Guanidino-2-oxopentanoate + L-Alanine (R08197, EC 2.6.1.84). Catalysed by arginine:pyruvate transaminase: aspC (PSEEN3003).
- 4-Guanidinobutanal => 4-Guanidinobutanoate. 4-Guanidinobutanal + NAD+ + H2O <=> 4-Guanidinobutanoate + NADH + H+ (R03177, EC 1.2.1.54). Catalysed by 4-guanidinobutyraldehyde dehydrogenase / NAD-dependent aldehyde dehydrogenase: aldH (PSEEN5424).
- Agmatine => N-Carbamoylputrescine. Agmatine + H2O <=> N-Carbamoylputrescine + Ammonia (R01416, EC 3.5.3.12). Catalysed by agmatine deiminase: aguA (PSEEN0261), PSEEN2191, PSEEN4629, PSEEN4632.
- N-Carbamoylputrescine => Putrescine. N-Carbamoylputrescine + H2O <=> Putrescine + CO2 + Ammonia (R01152, EC 3.5.1.53). Catalysed by N-carbamoylputrescine amidase: PSEEN4630.
- 4-Aminobutyraldehyde => 4-Aminobutanoate. 4-Aminobutyraldehyde + NADP+ + H2O <=> 4-Aminobutanoate + NADPH + H+ (R01986, EC 1.2.1.3). Catalysed by aldehyde dehydrogenase (NAD+): PSEEN2586.
- 4-Aminobutyraldehyde => 4-Aminobutanoate. 4-Aminobutyraldehyde + NAD+ + H2O <=> 4-Aminobutanoate + NADH + H+ (R02549, EC 1.2.1.19, 1.2.1.3, 1.2.1.-). Catalysed by aldehyde dehydrogenase (NAD+): PSEEN2586; aminobutyraldehyde dehydrogenase: PSEEN1238; 4-guanidinobutyraldehyde dehydrogenase / NAD-dependent aldehyde dehydrogenase: aldH.
- Putrescine => 4-Aminobutyraldehyde. Putrescine + Pyruvate <=> 4-Aminobutyraldehyde + L-Alanine (R08714, EC 2.6.1.113). Catalysed by putrescine---pyruvate transaminase: PSEEN2885, PSEEN5296.
- Carboxyspermidine => Spermidine. Carboxyspermidine <=> Spermidine + CO2 (R09081, EC 4.1.1.96). Catalysed by carboxynorspermidine decarboxylase: nspC (PSEEN2366).
- Creatinine => N-Methylhydantoin. Creatinine + H2O <=> N-Methylhydantoin + Ammonia (R02922, EC 3.5.4.21). Catalysed by cytosine/creatinine deaminase: PSEEN3598; cytosine/creatinine deaminase: ccd (PSEEN3052).
- L-Glutamate 5-semialdehyde => L-Glutamate. L-Glutamate 5-semialdehyde + NAD+ + H2O <=> L-Glutamate + NADH + H+ (R00245, EC 1.2.1.88). Catalysed by RHH-type transcriptional regulator, proline utilization regulon repressor / proline dehydrogenase / delta 1-pyrroline-5-carboxylate dehydrogenase: putA.
- (S)-1-Pyrroline-5-carboxylate => L-Glutamate. (S)-1-Pyrroline-5-carboxylate + NAD+ + 2 H2O <=> L-Glutamate + NADH + H+ (R00707, EC 1.2.1.88). Catalysed by RHH-type transcriptional regulator, proline utilization regulon repressor / proline dehydrogenase / delta 1-pyrroline-5-carboxylate dehydrogenase: putA.
- L-1-Pyrroline-3-hydroxy-5-carboxylate => Hydroxyproline. Hydroxyproline + NAD+ <=> L-1-Pyrroline-3-hydroxy-5-carboxylate + NADH + H+ (R03291, EC 1.5.1.2). Catalysed by pyrroline-5-carboxylate reductase: proC.
- L-1-Pyrroline-3-hydroxy-5-carboxylate => Hydroxyproline. Hydroxyproline + NADP+ <=> L-1-Pyrroline-3-hydroxy-5-carboxylate + NADPH + H+ (R03293, EC 1.5.1.2). Catalysed by pyrroline-5-carboxylate reductase: proC.
- L-4-Hydroxyglutamate semialdehyde => L-erythro-4-Hydroxyglutamate. L-erythro-4-Hydroxyglutamate + NADH + H+ <=> L-4-Hydroxyglutamate semialdehyde + NAD+ + H2O (R05051, EC 1.2.1.88). Catalysed by RHH-type transcriptional regulator, proline utilization regulon repressor / proline dehydrogenase / delta 1-pyrroline-5-carboxylate dehydrogenase: putA.
- L-erythro-4-Hydroxyglutamate => (4R)-4-Hydroxy-2-oxoglutarate. L-erythro-4-Hydroxyglutamate + 2-Oxoglutarate <=> (4R)-4-Hydroxy-2-oxoglutarate + L-Glutamate (R05052, EC 2.6.1.1). Catalysed by aspartate aminotransferase: PSEEN3954; aspartate aminotransferase: phhC (PSEEN3894).
- L-1-Pyrroline-3-hydroxy-5-carboxylate => L-erythro-4-Hydroxyglutamate. L-1-Pyrroline-3-hydroxy-5-carboxylate + NAD+ + 2 H2O <=> L-erythro-4-Hydroxyglutamate + NADH + H+ (R04444, EC 1.2.1.88). Catalysed by RHH-type transcriptional regulator, proline utilization regulon repressor / proline dehydrogenase / delta 1-pyrroline-5-carboxylate dehydrogenase: putA.
- L-1-Pyrroline-3-hydroxy-5-carboxylate => L-erythro-4-Hydroxyglutamate. L-1-Pyrroline-3-hydroxy-5-carboxylate + NADP+ + 2 H2O <=> L-erythro-4-Hydroxyglutamate + NADPH + H+ (R04445, EC 1.2.1.88). Catalysed by RHH-type transcriptional regulator, proline utilization regulon repressor / proline dehydrogenase / delta 1-pyrroline-5-carboxylate dehydrogenase: putA.
- L-Ornithine <=> L-Proline. L-Ornithine <=> L-Proline + Ammonia (R00671, EC 4.3.1.12). Catalysed by ornithine cyclodeaminase: arcB (PSEEN1859).
- Peptide => L-Proline. Peptide + H2O <=> L-Proline + Peptide (R00135, EC 3.4.11.5). Catalysed by proline iminopeptidase: pip (PSEEN5092).
- Carboxynorspermidine => Norspermidine. Carboxynorspermidine <=> Norspermidine + CO2 (R09082, EC 4.1.1.96). Catalysed by carboxynorspermidine decarboxylase: nspC.

Compounds on the reference map, across all species:
Peptide; S-Adenosyl-L-methionine; Pyruvate; L-Glutamate; Glyoxylate; L-Arginine; L-Ornithine; Urea; Putrescine; L-Proline; Agmatine; Sarcosine; p-Coumaroyl-CoA; Creatine; Spermidine; 4-Aminobutanoate; Feruloyl-CoA; 5-Aminopentanoate; N-Carbamoylputrescine; L-Aspartate 4-semialdehyde; Nitric oxide; 4-Aminobutyraldehyde; Guanidinoacetate; Spermine; D-Proline; Creatinine; Homocarnosine; 1,3-Diaminopropane; 4-Guanidinobutanoate; N-Carbamoylsarcosine; 5-Amino-2-oxopentanoic acid; S-Adenosylmethioninamine; Hydroxyproline; L-Glutamate 5-semialdehyde; N-Acetyl-L-glutamate 5-semialdehyde; Nopaline; Phosphocreatine; N-Methylhydantoin; 4-Guanidinobutanal; N-Acetylputrescine; 4-Acetamidobutanoate; 4-Guanidinobutanamide; Phosphoguanidinoacetate; L-Glutamyl 5-phosphate; N2-Succinyl-L-arginine; Norspermidine; N2-Succinyl-L-ornithine; 1-Pyrroline-2-carboxylate; 5-Guanidino-2-oxopentanoate; (S)-1-Pyrroline-5-carboxylate; Octopine; L-1-Pyrroline-3-hydroxy-5-carboxylate; trans-3-Hydroxy-L-proline; N-Succinyl-L-glutamate; N-Succinyl-L-glutamate 5-semialdehyde; N(omega)-Hydroxyarginine; N4-Acetylaminobutanal; L-4-Hydroxyglutamate semialdehyde; L-Arginine phosphate; (4R)-4-Hydroxy-2-oxoglutarate; L-erythro-4-Hydroxyglutamate; Feruloylputrescine; gamma-L-Glutamylputrescine; gamma-Glutamyl-gamma-aminobutyraldehyde; 4-(L-gamma-Glutamylamino)butanoate; Carboxyspermidine; Carboxynorspermidine; p-Coumaroylputrescine; cis-3-Hydroxy-L-proline; N1-(3-Aminopropyl)agmatine; N1-[(S)-3-amino-3-carboxypropyl]agmatine

Modules complete in this genome:
- Polyamine biosynthesis, arginine => ornithine => putrescine (M00134)
- Proline biosynthesis, glutamate => proline (M00015)
- Proline degradation, proline => glutamate (M00970)

Related pathways:
- Citrate cycle (TCA cycle); Arginine biosynthesis; Alanine, aspartate and glutamate metabolism; Glycine, serine and threonine metabolism; Cysteine and methionine metabolism; Lysine degradation; beta-Alanine metabolism; D-Amino acid metabolism; Glutathione metabolism; Glyoxylate and dicarboxylate metabolism; Butanoate metabolism; Pantothenate and CoA biosynthesis
